A KEGG organism pathway
Organism: Devosia oryziradicis (Prokaryotes > Bacteria > Alphaproteobacteria > Devosia)
Projected from a reference pathway through KEGG orthologs, so not all of it need apply to this organism.

Reactions:
* Isopenicillin N <=> Penicillin N (R04147, EC 5.1.1.17). Catalysed by isopenicillin-N epimerase: JI749_08445.
* Cephalosporin C => Deacetylcephalosporin C. Cephalosporin C + H2O <=> Deacetylcephalosporin C + Acetate (R03062, EC 3.1.1.41). Catalysed by cephalosporin-C deacetylase: JI749_06625.

The pathway described above: Penicillin and cephalosporin biosynthesis - Devosia oryziradicis
KEGG pathway doy00311
Class: Metabolism > Biosynthesis of other secondary metabolites
